One subsystem of EMBL GEMs Vitreoscilla stercoraria DSM 513, a genome-scale metabolic model of Vitreoscilla stercoraria DSM 513: 6 reactions and 6 genes.
The model file names no subsystems; reactions are grouped by the subsystem or pathway that their identifiers have in BiGG, VMH, KEGG or MetaCyc, so a group may be only a fragment of its pathway.

1. Isocitrate lyase, EC 4.1.3.1
   Isocitrate -> Glyoxylate + Succinate  (cytosol)
   Genes: WP_019957066.1

2. Malate synthase, EC 2.3.3.9
   Acetyl-CoA + Glyoxylate + H2O -> CoA + H+ + L-Malate  (cytosol)
   Genes: WP_019957585.1

3. Malic enzyme (NADP), EC 1.1.1.40
   L-Malate + NADP+ -> CO2 + NADPH + Pyruvate  (cytosol)
   Genes: WP_019957565.1

4. Inorganic diphosphatase, EC 3.6.1.1
   H2O + Diphosphate -> H+ + 2 Phosphate  (cytosol)
   Genes: WP_019957370.1 or WP_019958678.1

5. Inorganic triphosphatase, EC 3.6.1.25
   H2O + Inorganic triphosphate -> H+ + Phosphate + Diphosphate  (cytosol)
   Genes: WP_019957370.1

6. Phosphoenolpyruvate carboxylase, EC 4.1.1.31
   CO2 + H2O + Phosphoenolpyruvate -> H+ + Oxaloacetate + Phosphate  (cytosol)
   Genes: WP_019958210.1

Subsystem: Anaplerotic Reactions